Pathway: Protein export - Streptococcus suis D12 (serotype 9)
KEGG pathway ssk03060
Organism: Streptococcus suis D12 (serotype 9) (Prokaryotes > Bacteria > Bacilli > Streptococcus)
Derived from the reference map by orthology, which does not show that the pathway is active here.
Class: Genetic Information Processing > Folding, sorting and degradation

Genes
  SSUD12_0095: preprotein translocase subunit SecY [K03076]
  secE (SSUD12_1951): putative preprotein translocase SecE subunit [K03073]
  secG (SSUD12_0554): protein-export membrane protein [K03075]
  SSUD12_1935: preprotein translocase subunit [K03210]
  SSUD12_1691: putative inner membrane protein [K03217]
  SSUD12_1985: 60 kDa inner membrane insertion protein [K03217]
  secA (SSUD12_1777): preprotein translocase subunit SecA [K03070; EC 7.4.2.8]
  ffh (SSUD12_0926): signal recognition particle protein [K03106; EC 3.6.5.4]
  SSUD12_0745: Signal recognition particle GTPase [K03110]
  SSUD12_0195: signal peptidase I [K03100; EC 3.4.21.89]
  SSUD12_0471: putative signal peptidase I [K03100; EC 3.4.21.89]
  SSUD12_1388: signal peptidase I [K03100; EC 3.4.21.89]
  lspA (SSUD12_1016): lipoprotein signal peptidase [K03101; EC 3.4.23.36]
